A KEGG organism pathway
Organism: Prionailurus bengalensis (leopard cat) (Eukaryotes > Animals > Mammals > Carnivora)
Derived from the reference map by orthology, which does not show that the pathway is active here.

## Reactions
- Succinate + Quinone => Fumarate + Hydroquinone. Quinone + Succinate <=> Hydroquinone + Fumarate (R02164, EC 1.3.5.1). Catalysed by succinate dehydrogenase (ubiquinone) flavoprotein subunit: SDHA (122495941); succinate dehydrogenase (ubiquinone) iron-sulfur subunit: SDHB (122479993); succinate dehydrogenase (ubiquinone) cytochrome b560 subunit: SDHC (122476291); succinate dehydrogenase (ubiquinone) membrane anchor subunit: SDHD (122482956).
- Ubiquinone + NADH + H+ => Ubiquinol + NAD+. Ubiquinone + NADH + H+ + 4 H+ <=> Ubiquinol + NAD+ + 4 H+ (R11945, EC 7.1.1.2). Catalysed by NADH-ubiquinone oxidoreductase chain 1: ND1 (26129484); NADH-ubiquinone oxidoreductase chain 2: ND2 (26129487); NADH-ubiquinone oxidoreductase chain 3: ND3 (26129496); NADH-ubiquinone oxidoreductase chain 4: ND4 (26129475); NADH-ubiquinone oxidoreductase chain 4L: ND4L (26129497); NADH-ubiquinone oxidoreductase chain 5: ND5 (26129500); NADH-ubiquinone oxidoreductase chain 6: ND6 (26129477); NADH dehydrogenase (ubiquinone) Fe-S protein 1: NDUFS1 (122481685); NADH dehydrogenase (ubiquinone) Fe-S protein 2: NDUFS2 (122476198); NADH dehydrogenase (ubiquinone) Fe-S protein 3: NDUFS3 (122484451); NADH dehydrogenase (ubiquinone) Fe-S protein 7: NDUFS7 (122488599); NADH dehydrogenase (ubiquinone) Fe-S protein 8: NDUFS8 (122484078); NADH dehydrogenase (ubiquinone) flavoprotein 1: NDUFV1 (122484069); NADH dehydrogenase (ubiquinone) flavoprotein 2: NDUFV2 (122470566).
- Ubiquinone + Succinate <=> Ubiquinol + Fumarate (R13223, EC 1.3.5.1). Catalysed by succinate dehydrogenase (ubiquinone) flavoprotein subunit: SDHA; succinate dehydrogenase (ubiquinone) iron-sulfur subunit: SDHB.

## Other genes on the map
- 122494168: cytochrome b-c1 complex subunit Rieske, mitochondrial [K00411; EC 7.1.1.8]
- CYTB (26129501): ubiquinol-cytochrome c reductase cytochrome b subunit [K00412]
- 122495924: ubiquinol-cytochrome c reductase cytochrome c1 subunit [K00413]
- 122487236: cytochrome b-c1 complex subunit 1, mitochondrial isoform X1 [K00414]
- 122471573: cytochrome b-c1 complex subunit 2, mitochondrial [K00415]
- 122480448: ubiquinol-cytochrome c reductase subunit 6 [K00416]
- 122491771: cytochrome b-c1 complex subunit 7-like [K00417]
- 122495631: cytochrome b-c1 complex subunit 7 [K00417]
- 122487361: ubiquinol-cytochrome c reductase subunit 8 [K00418]
- 122470412: ubiquinol-cytochrome c reductase subunit 9 [K00419]
- PPA2 (122477839): inorganic pyrophosphatase 2, mitochondrial isoform X1 [K01507; EC 3.6.1.1]
- PPA1 (122492847): inorganic pyrophosphatase [K01507; EC 3.6.1.1]
- ATP4A (122495067): potassium-transporting ATPase alpha chain 1 [K01542; EC 7.2.2.19]
- ATP4B (122485157): potassium-transporting ATPase subunit beta [K01543; EC 7.2.2.19]
- ATP12A (122480267): potassium-transporting ATPase alpha chain 2 [K01544; EC 7.2.2.19]
- ATP8 (26129495): F-type H+-transporting ATPase subunit 8 [K02125]
- ATP6 (26129471): F-type H+-transporting ATPase subunit a [K02126]
- ATP5PB (122480928): F-type H+-transporting ATPase subunit b [K02127]
- ATP5MC2 (122473490): ATP synthase F(0) complex subunit C2, mitochondrial isoform X1 [K02128]
- 122480272: ATP synthase F(0) complex subunit C1, mitochondrial-like [K02128]
- ATP5MC1 (122485409): ATP synthase F(0) complex subunit C1, mitochondrial [K02128]
- ATP5ME (122479167): F-type H+-transporting ATPase subunit e [K02129]
- ATP5MF (122471961): ATP synthase subunit f, mitochondrial isoform X1 [K02130]
- 122488994: ATP synthase subunit f, mitochondrial-like [K02130]
- ATP5PF (122491275): F-type H+-transporting ATPase subunit 6 [K02131]
- ATP5F1A (122470735): F-type H+-transporting ATPase subunit alpha [K02132]
- ATP5F1B (122473781): ATP synthase subunit beta, mitochondrial [K02133; EC 7.1.2.2]
- ATP5F1D (122488591): F-type H+-transporting ATPase subunit delta [K02134]
- ATP5F1E (122467214): F-type H+-transporting ATPase subunit epsilon [K02135]
- ATP5PO (122491210): F-type H+-transporting ATPase subunit O [K02137]
- ATP5PD (122485881): F-type H+-transporting ATPase subunit d [K02138]
- ATP5MG (122483030): F-type H+-transporting ATPase subunit g [K02140]
- 122489946: F-type H+-transporting ATPase subunit g [K02140]
- ATP6V1H (122495410): V-type proton ATPase subunit H isoform X1 [K02144]
- ATP6V1A (122491453): V-type proton ATPase catalytic subunit A [K02145; EC 7.1.2.2]
- ATP6V0D1 (122494381): V-type proton ATPase subunit d 1 [K02146]
- ATP6V0D2 (122495557): V-type proton ATPase subunit d 2 [K02146]
- ATP6V1B2 (122472669): V-type proton ATPase subunit B, brain isoform [K02147]
- ATP6V1B1 (122496979): V-type proton ATPase subunit B, kidney isoform [K02147]
- ATP6V1C1 (122495689): V-type proton ATPase subunit C 1 [K02148]
- ATP6V1C2 (122497467): V-type proton ATPase subunit C 2 isoform X1 [K02148]
- ATP6V1D (122469237): V-type proton ATPase subunit D isoform X1 [K02149]
- ATP6V1E1 (122473778): V-type proton ATPase subunit E 1 [K02150]
- ATP6V1E2 (122496802): V-type proton ATPase subunit E 2 [K02150]
- ATP6V1F (122488240): V-type proton ATPase subunit F [K02151]
- ATP6V1G1 (122475421): V-type proton ATPase subunit G 1 [K02152]
- ATP6V1G3 (122475962): V-type proton ATPase subunit G 3 [K02152]
- ATP6V1G2 (122478278): V-type proton ATPase subunit G 2 isoform X1 [K02152]
- ATP6V0E2 (122488498): V-type proton ATPase subunit e 2 [K02153]
- ATP6V0E1 (122492202): V-type proton ATPase subunit e 1 [K02153]
- ATP6V0A2 (122470138): V-type proton ATPase 116 kDa subunit a2 isoform X1 [K02154]
- TCIRG1 (122484074): V-type proton ATPase 116 kDa subunit a3 isoform X1 [K02154]
- ATP6V0A1 (122485604): V-type proton ATPase 116 kDa subunit a1 isoform X1 [K02154]
- ATP6V0A4 (122488378): V-type proton ATPase 116 kDa subunit a [K02154]
- ATP6V0C (122471802): V-type proton ATPase 16 kDa proteolipid subunit [K02155]
- COX1 (26129492): cytochrome c oxidase subunit I [K02256; EC 7.1.1.9]
- 122484980: protoheme IX farnesyltransferase, mitochondrial [K02257; EC 2.5.1.141]
- 122485355: cytochrome c oxidase assembly protein subunit 11 [K02258]
- COX15 (122493125): cytochrome c oxidase assembly protein COX15 homolog [K02259; EC 1.17.99.9]
- 122491477: cytochrome c oxidase assembly protein subunit 17 [K02260]
- COX2 (26129494): cytochrome c oxidase subunit 2 [K02261]
- COX3 (26129472): cytochrome c oxidase subunit 3 [K02262]
- 122487780: cytochrome c oxidase subunit 5B, mitochondrial-like [K02265]
- 122496756: cytochrome c oxidase subunit 5B, mitochondrial [K02265]
- 122477673: cytochrome c oxidase subunit 6B1-like [K02267]
- 122495656: cytochrome c oxidase subunit 6c [K02268]
- 122489702: cytochrome c oxidase subunit 7A2, mitochondrial [K02270]
- 122495057: cytochrome c oxidase subunit 7A1, mitochondrial isoform X1 [K02270]
- COX7A2L (122497227): cytochrome c oxidase subunit 7A-related protein, mitochondrial [K02270]
- 122490753: cytochrome c oxidase subunit 7c [K02272]
- 122483938: cytochrome c oxidase subunit 8 [K02273]
- ATP6V0B (122480391): LOW QUALITY PROTEIN: V-type proton ATPase 21 kDa proteolipid subunit [K03661]
- 122482045: LOW QUALITY PROTEIN: V-type proton ATPase 21 kDa proteolipid subunit-like [K03661]
- ATP6AP1 (122477931): V-type proton ATPase subunit S1 [K03662]
- NDUFS4 (122493901): NADH dehydrogenase (ubiquinone) Fe-S protein 4 [K03937]
- NDUFS5 (122480323): NADH dehydrogenase (ubiquinone) Fe-S protein 5 [K03938]
- NDUFS6 (122495701): NADH dehydrogenase (ubiquinone) Fe-S protein 6 [K03939]
- NDUFV3 (122491130): NADH dehydrogenase (ubiquinone) flavoprotein 3 [K03944]
- NDUFA1 (122476829): NADH dehydrogenase [ubiquinone] 1 alpha subcomplex subunit 1 [K03945]
- 122479923: NADH dehydrogenase [ubiquinone] 1 alpha subcomplex subunit 1-like [K03945]
- 122495644: NADH dehydrogenase [ubiquinone] 1 alpha subcomplex subunit 1-like [K03945]
- NDUFA2 (122488156): NADH dehydrogenase (ubiquinone) 1 alpha subcomplex subunit 2 [K03946]
- 122467968: NADH dehydrogenase (ubiquinone) 1 alpha subcomplex subunit 3 [K03947]
- NDUFA3 (122494742): NADH dehydrogenase (ubiquinone) 1 alpha subcomplex subunit 3 [K03947]
- 122467851: NADH dehydrogenase (ubiquinone) 1 alpha subcomplex subunit 4 [K03948]
- COXFA4L2 (122473805): NADH dehydrogenase (ubiquinone) 1 alpha subcomplex subunit 4 [K03948]
- COXFA4 (122487930): NADH dehydrogenase (ubiquinone) 1 alpha subcomplex subunit 4 [K03948]
- NDUFA5 (122488162): NADH dehydrogenase (ubiquinone) 1 alpha subcomplex subunit 5 [K03949]
- NDUFA6 (122472845): NADH dehydrogenase (ubiquinone) 1 alpha subcomplex subunit 6 [K03950]
- NDUFA7 (122486819): NADH dehydrogenase (ubiquinone) 1 alpha subcomplex subunit 7 [K03951]
- NDUFA8 (122475473): NADH dehydrogenase (ubiquinone) 1 alpha subcomplex subunit 8 [K03952]
- NDUFA9 (122473527): NADH dehydrogenase (ubiquinone) 1 alpha subcomplex subunit 9 [K03953]
- NDUFA10 (122481983): NADH dehydrogenase (ubiquinone) 1 alpha subcomplex subunit 10 [K03954]
- NDUFAB1 (122471554): NADH dehydrogenase (ubiquinone) 1 alpha/beta subcomplex 1, acyl-carrier protein [K03955]
- NDUFA11 (122486769): NADH dehydrogenase (ubiquinone) 1 alpha subcomplex subunit 11 [K03956]
- 122472084: NADH dehydrogenase [ubiquinone] 1 beta subcomplex subunit 1-like [K03957]
- 122491047: NADH dehydrogenase [ubiquinone] 1 beta subcomplex subunit 1-like [K03957]
- NDUFB2 (122488404): NADH dehydrogenase (ubiquinone) 1 beta subcomplex subunit 2 [K03958]
- NDUFB3 (122481638): NADH dehydrogenase (ubiquinone) 1 beta subcomplex subunit 3 [K03959]
- NDUFB4 (122491484): NADH dehydrogenase (ubiquinone) 1 beta subcomplex subunit 4 [K03960]
- NDUFB5 (122491704): NADH dehydrogenase (ubiquinone) 1 beta subcomplex subunit 5 [K03961]
- NDUFB6 (122475205): NADH dehydrogenase (ubiquinone) 1 beta subcomplex subunit 6 [K03962]
- NDUFB7 (122486997): NADH dehydrogenase (ubiquinone) 1 beta subcomplex subunit 7 [K03963]
- NDUFB8 (122493142): NADH dehydrogenase (ubiquinone) 1 beta subcomplex subunit 8 [K03964]
- NDUFB9 (122495799): NADH dehydrogenase (ubiquinone) 1 beta subcomplex subunit 9 [K03965]
- NDUFB10 (122471838): NADH dehydrogenase (ubiquinone) 1 beta subcomplex subunit 10 [K03966]
- NDUFC1 (122497191): NADH dehydrogenase (ubiquinone) 1 subunit C1 [K03967]
- 122483290: NADH dehydrogenase (ubiquinone) 1 subunit C2 [K03968]
- 122473077: cytochrome c [K08738]
- 122479500: cytochrome c [K08738]
- 122488013: cytochrome c [K08738]
- 122491714: cytochrome c [K08738]
- NDUFB11 (122476785): NADH dehydrogenase (ubiquinone) 1 beta subcomplex subunit 11 [K11351]
- NDUFA12 (122472513): NADH dehydrogenase (ubiquinone) 1 alpha subcomplex subunit 12 [K11352]
- NDUFA13 (122487148): NADH dehydrogenase (ubiquinone) 1 alpha subcomplex subunit 13 [K11353]
- LHPP (122493356): phospholysine phosphohistidine inorganic pyrophosphate phosphatase isoform X1 [K11725; EC 3.6.1.1, 3.1.3.-]

This pathway is Oxidative phosphorylation - Prionailurus bengalensis (leopard cat).
KEGG pathway pbg00190
Class: Metabolism > Energy metabolism

## Modules complete in this genome
- NADH:ubiquinone oxidoreductase, mitochondria (M00142)
- NADH dehydrogenase (ubiquinone) Fe-S protein/flavoprotein complex, mitochondria (M00143)
- NADH dehydrogenase (ubiquinone) 1 alpha subcomplex (M00146)
- NADH dehydrogenase (ubiquinone) 1 beta subcomplex (M00147)
- Succinate dehydrogenase (ubiquinone) (M00148)
- Cytochrome bc1 complex respiratory unit (M00151)
- F-type ATPase, eukaryotes (M00158)
- V-type ATPase, eukaryotes (M00160)
